Organism: Streptomyces adustus. Proteins placed by automatic annotation (unreviewed entries).

Sub-pathway: dimethylallyl diphosphate from (2E)-4-hydroxy-3-methylbutenyl diphosphate
Step 1 of 1: 4-hydroxy-3-methylbut-2-enyl diphosphate reductase (EC 1.17.7.4). Genes: ispH (FNH09_29530, A0A5N8VMH4)
  dimethylallyl diphosphate + 2 oxidized [2Fe-2S]-[ferredoxin] + H2O = (2E)-4-hydroxy-3-methylbut-2-enyl diphosphate + 2 reduced [2Fe-2S]-[ferredoxin] + 2 H(+) [RHEA:24825]
  isopentenyl diphosphate + 2 oxidized [2Fe-2S]-[ferredoxin] + H2O = (2E)-4-hydroxy-3-methylbut-2-enyl diphosphate + 2 reduced [2Fe-2S]-[ferredoxin] + 2 H(+) [RHEA:24488]

Sub-pathway: dimethylallyl diphosphate from isopentenyl diphosphate
Step 1 of 1: isopentenyl-diphosphate Delta-isomerase (EC 5.3.3.2). Genes: idi (FNH09_32045, A0A5N8VL32)
  isopentenyl diphosphate = dimethylallyl diphosphate [RHEA:23284]

Pathway: dimethylallyl diphosphate biosynthesis (isoprenoid biosynthesis) in Streptomyces adustus.
